# OB03G21640 targets (part 2 of 2)

Organism: Oryza brachyantha
Source: PlantRegMap
Method: promoter scan with the factor's binding motif, no further support

Genes with the motif in their promoter, continued:
OB05G19380, OB05G19440, OB05G19710, OB05G19770, OB05G19790, OB05G19800, OB05G19840, OB05G19950, OB05G19960, OB05G20060, OB05G20120, OB05G20200, OB05G20210, OB05G20230, OB05G20430, OB05G20610, OB05G20640, OB05G20660, OB05G20670, OB05G20680, OB05G20690, OB05G20700, OB05G20770, OB05G20800, OB05G20950,
OB05G21090, OB05G21130, OB05G21290, OB05G21320, OB05G21350, OB05G21470, OB05G21500, OB05G21640, OB05G21690, OB05G21850, OB05G21920, OB05G22190, OB05G22300, OB05G22400, OB05G22420, OB05G22430, OB05G22500, OB05G22520, OB05G22710, OB05G22760, OB05G22890, OB05G22900, OB05G23000, OB05G23030, OB05G23050,
OB05G23170, OB05G23370, OB05G23380, OB05G23390, OB05G23630, OB05G23650, OB05G23660, OB05G23760, OB05G23830, OB05G23860, OB05G23900, OB05G23960, OB05G24000, OB05G24020, OB05G24070, OB05G24180, OB05G24210, OB05G24490, OB05G24580, OB05G24680, OB05G24790, OB05G24820, OB05G24900, OB05G24920, OB05G25130,
OB05G25170, OB05G25180, OB05G25210, OB05G25270, OB05G25510, OB05G25620, OB05G25690, OB05G25710, OB05G26030, OB05G26150, OB05G26380, OB05G26510, OB05G26540, OB05G26550, OB05G26680, OB05G26830, OB05G26840, OB05G26860, OB05G26960, OB05G27140, OB05G27210, OB05G27550, OB05G27560, OB05G27640, OB05G27750,
OB05G27790, OB05G27950, OB05G27970, OB05G27990, OB05G28020, OB05G28070, OB05G28110, OB05G28170, OB05G28180, OB05G28220, OB05G28340, OB05G28400, OB05G28410, OB05G28420, OB05G28510, OB05G28550, OB05G28560, OB05G28660, OB05G28680, OB05G28700, OB05G28750, OB05G28800, OB05G28810, OB05G28870, OB05G28880,
OB05G29110, OB05G29400, OB05G29540, OB05G29570, OB05G29610, OB05G29670, OB05G30020, OB05G30130, OB05G30160, OB05G30170, OB05G30290, OB05G30330, OB05G30420, OB05G30440, OB05G30490, OB05G30520, OB05G30710, OB05G30780, OB05G30900, OB05G30910, OB05G30940, OB05G30980, OB05G31000, OB05G31010, OB05G31040,
OB05G31060, OB05G31170, OB05G31240, OB05G31250, OB05G31290, OB05G31340, OB05G31350, OB05G31540, OB05G31580, OB05G31590, OB05G31690, OB05G31700, OB05G31730, OB05G31820, OB05G31880, OB05G32030, OB05G32080, OB05G32130, OB05G32190, OB05G32230, OB05G32250, OB05G32280, OB05G32360, OB05G32390, OB05G32460,
OB05G32470, OB05G32490, OB05G32620, OB05G32770, OB05G32810, OB05G32850, OB05G32910, OB05G32940, OB05G33040, OB05G33050, OB05G33110, OB05G33120, OB05G33170, OB05G33250, OB05G33270, OB05G33320, OB05G33420, OB05G33470, OB05G33480, OB05G33580, OB05G33690, OB05G33700, OB05G33710, OB05G33730, OB05G33820,
OB05G33930, OB05G33950, OB05G33990, OB05G34020, OB05G34060, OB05G34110, OB05G34190, OB05G34240, OB05G34310, OB05G34450, OB05G34610, OB05G34640, OB05G34740, OB05G34940, OB05G34990, OB05G35190, OB05G35320, OB05G35380, OB05G35430, OB05G35460, OB05G35590, OB05G35640, OB05G35760, OB06G10090, OB06G10120,
OB06G10130, OB06G10140, OB06G10180, OB06G10330, OB06G10370, OB06G10440, OB06G10470, OB06G10490, OB06G10510, OB06G10560, OB06G10570, OB06G10650, OB06G10750, OB06G10860, OB06G10870, OB06G10960, OB06G11050, OB06G11080, OB06G11130, OB06G11140, OB06G11270, OB06G11300, OB06G11350, OB06G11490, OB06G11520,
OB06G11670, OB06G11700, OB06G11720, OB06G11760, OB06G11770, OB06G11780, OB06G11820, OB06G11840, OB06G11860, OB06G12300, OB06G12310, OB06G12340, OB06G12350, OB06G12370, OB06G12390, OB06G12540, OB06G12610, OB06G12660, OB06G12710, OB06G12730, OB06G12740, OB06G12850, OB06G12860, OB06G12930, OB06G12970,
OB06G13030, OB06G13130, OB06G13140, OB06G13270, OB06G13370, OB06G13430, OB06G13460, OB06G13510, OB06G13530, OB06G13700, OB06G13720, OB06G13760, OB06G13770, OB06G13890, OB06G13910, OB06G13960, OB06G14120, OB06G14140, OB06G14270, OB06G14330, OB06G14370, OB06G14400, OB06G14580, OB06G14660, OB06G14750,
OB06G14760, OB06G14800, OB06G14810, OB06G14840, OB06G14880, OB06G15060, OB06G15170, OB06G15180, OB06G15260, OB06G15380, OB06G15470, OB06G15490, OB06G15500, OB06G15520, OB06G15560, OB06G15650, OB06G15860, OB06G15970, OB06G15980, OB06G16080, OB06G16100, OB06G16120, OB06G16190, OB06G16210, OB06G16280,
OB06G16390, OB06G16490, OB06G16570, OB06G16670, OB06G16700, OB06G16800, OB06G16850, OB06G16920, OB06G16960, OB06G17030, OB06G17100, OB06G17170, OB06G17180, OB06G17240, OB06G17300, OB06G17390, OB06G17440, OB06G17460, OB06G17630, OB06G17760, OB06G17770, OB06G17810, OB06G17890, OB06G18120, OB06G18200,
OB06G18230, OB06G18340, OB06G18350, OB06G18540, OB06G18580, OB06G18620, OB06G18670, OB06G18680, OB06G18780, OB06G18820, OB06G18920, OB06G18970, OB06G19060, OB06G19090, OB06G19140, OB06G19190, OB06G19200, OB06G19210, OB06G19260, OB06G19300, OB06G19380, OB06G19500, OB06G19670, OB06G19690, OB06G19700,
OB06G19770, OB06G19930, OB06G19960, OB06G20020, OB06G20040, OB06G20120, OB06G20260, OB06G20330, OB06G20410, OB06G20440, OB06G20460, OB06G20540, OB06G20550, OB06G20640, OB06G20660, OB06G20670, OB06G20720, OB06G20830, OB06G20840, OB06G20910, OB06G20940, OB06G21090, OB06G21290, OB06G21300, OB06G21340,
OB06G21440, OB06G21680, OB06G21700, OB06G21740, OB06G21780, OB06G21950, OB06G22100, OB06G22150, OB06G22220, OB06G22230, OB06G22250, OB06G22290, OB06G22350, OB06G22450, OB06G22640, OB06G22770, OB06G22840, OB06G22880, OB06G22950, OB06G23080, OB06G23490, OB06G23610, OB06G24060, OB06G24090, OB06G24140,
OB06G24150, OB06G24250, OB06G24300, OB06G24310, OB06G24390, OB06G24650, OB06G24660, OB06G24730, OB06G24870, OB06G24930, OB06G24950, OB06G24970, OB06G25020, OB06G25030, OB06G25060, OB06G25130, OB06G25170, OB06G25230, OB06G25340, OB06G25360, OB06G25410, OB06G25680, OB06G25780, OB06G25820, OB06G25940,
OB06G26070, OB06G26080, OB06G26130, OB06G26140, OB06G26230, OB06G26330, OB06G26380, OB06G26390, OB06G26420, OB06G26430, OB06G26480, OB06G26590, OB06G26600, OB06G26750, OB06G26830, OB06G27190, OB06G27410, OB06G27470, OB06G27490, OB06G27500, OB06G27600, OB06G27670, OB06G27680, OB06G27850, OB06G27950,
OB06G28180, OB06G28270, OB06G28330, OB06G28390, OB06G28530, OB06G28610, OB06G28690, OB06G28700, OB06G28840, OB06G28970, OB06G29000, OB06G29010, OB06G29030, OB06G29070, OB06G29290, OB06G29310, OB06G29400, OB06G29410, OB06G29460, OB06G29470, OB06G29660, OB06G29680, OB06G29840, OB06G29870, OB06G29880,
OB06G29960, OB06G30090, OB06G30120, OB06G30200, OB06G30250, OB06G30300, OB06G30470, OB06G30580, OB06G30630, OB06G30780, OB06G30790, OB06G31070, OB06G31150, OB06G31290, OB06G31320, OB06G31360, OB06G31390, OB06G31610, OB06G31630, OB06G31700, OB06G31770, OB06G31880, OB06G31980, OB06G32000, OB06G32090,
OB06G32110, OB06G32140, OB06G32200, OB06G32230, OB06G32250, OB06G32260, OB06G32280, OB06G32410, OB06G32450, OB06G32580, OB06G32600, OB06G32630, OB06G32690, OB06G32760, OB06G32930, OB06G32990, OB06G33020, OB06G33040, OB06G33080, OB06G33090, OB06G33260, OB06G33270, OB06G33290, OB06G33300, OB06G33390,
OB06G33400, OB06G33580, OB06G33600, OB06G33660, OB06G33670, OB06G33720, OB06G33940, OB06G34140, OB06G34150, OB06G34220, OB06G34230, OB06G34280, OB06G34290, OB06G34310, OB06G34320, OB06G34340, OB06G34420, OB06G34460, OB06G34500, OB06G34620, OB06G34750, OB06G34810, OB06G34960, OB06G34980, OB06G35200,
OB06G35300, OB06G35380, OB06G35430, OB06G35460, OB06G35490, OB06G35510, OB06G35520, OB06G35720, OB06G35910, OB06G36010, OB07G10020, OB07G10160, OB07G10170, OB07G10260, OB07G10300, OB07G10380, OB07G10430, OB07G10440, OB07G10640, OB07G10790, OB07G10810, OB07G10900, OB07G10970, OB07G11150, OB07G11270,
OB07G11340, OB07G11380, OB07G11420, OB07G11450, OB07G11600, OB07G11710, OB07G11780, OB07G11820, OB07G11830, OB07G11900, OB07G11970, OB07G12010, OB07G12250, OB07G12290, OB07G12350, OB07G12380, OB07G12440, OB07G12460, OB07G12590, OB07G12600, OB07G12640, OB07G12660, OB07G12700, OB07G12740, OB07G12840,
OB07G12880, OB07G12940, OB07G13010, OB07G13100, OB07G13210, OB07G13230, OB07G13430, OB07G13440, OB07G13460, OB07G13470, OB07G13600, OB07G13620, OB07G13670, OB07G13700, OB07G13710, OB07G13760, OB07G13780, OB07G13790, OB07G13820, OB07G13880, OB07G13920, OB07G13990, OB07G14000, OB07G14080, OB07G14130,
OB07G14240, OB07G14260, OB07G14290, OB07G14540, OB07G14810, OB07G14820, OB07G14940, OB07G15010, OB07G15140, OB07G15150, OB07G15220, OB07G15240, OB07G15310, OB07G15340, OB07G15380, OB07G15450, OB07G15530, OB07G15690, OB07G15710, OB07G15760, OB07G15820, OB07G15870, OB07G15980, OB07G16020, OB07G16070,
OB07G16160, OB07G16270, OB07G16280, OB07G16290, OB07G16400, OB07G16500, OB07G16540, OB07G16650, OB07G16750, OB07G16760, OB07G16790, OB07G16810, OB07G16880, OB07G16950, OB07G16990, OB07G17020, OB07G17210, OB07G17220, OB07G17410, OB07G17450, OB07G17470, OB07G17530, OB07G17540, OB07G17560, OB07G17600,
OB07G17620, OB07G17680, OB07G17730, OB07G17760, OB07G17890, OB07G17940, OB07G17950, OB07G17970, OB07G18010, OB07G18490, OB07G18570, OB07G18660, OB07G18670, OB07G18950, OB07G18980, OB07G19080, OB07G19190, OB07G19240, OB07G19280, OB07G19290, OB07G19480, OB07G19610, OB07G19770, OB07G19870, OB07G19890,
OB07G19950, OB07G19960, OB07G19980, OB07G20230, OB07G20280, OB07G20350, OB07G20550, OB07G20630, OB07G20640, OB07G20650, OB07G20680, OB07G20720, OB07G20750, OB07G20760, OB07G20770, OB07G20790, OB07G20800, OB07G20860, OB07G20890, OB07G21040, OB07G21070, OB07G21080, OB07G21110, OB07G21150, OB07G21160,
OB07G21200, OB07G21240, OB07G21250, OB07G21280, OB07G21330, OB07G21420, OB07G21450, OB07G21540, OB07G21620, OB07G21730, OB07G21800, OB07G21980, OB07G21990, OB07G22100, OB07G22140, OB07G22200, OB07G22220, OB07G22360, OB07G22370, OB07G22400, OB07G22440, OB07G22480, OB07G22500, OB07G22820, OB07G22830,
OB07G22960, OB07G22970, OB07G23040, OB07G23060, OB07G23070, OB07G23370, OB07G23390, OB07G23710, OB07G23820, OB07G23910, OB07G24040, OB07G24150, OB07G24210, OB07G24220, OB07G24590, OB07G24760, OB07G24790, OB07G25000, OB07G25130, OB07G25140, OB07G25230, OB07G25250, OB07G25360, OB07G25570, OB07G25580,
OB07G25720, OB07G26060, OB07G26270, OB07G26430, OB07G26560, OB07G26570, OB07G26580, OB07G26610, OB07G26630, OB07G26700, OB07G26900, OB07G26920, OB07G27030, OB07G27140, OB07G27170, OB07G27180, OB07G27200, OB07G27290, OB07G27330, OB07G27390, OB07G27400, OB07G27510, OB07G27630, OB07G27850, OB07G27960,
OB07G28020, OB07G28070, OB07G28090, OB07G28120, OB07G28190, OB07G28260, OB07G28290, OB07G28300, OB07G28310, OB07G28320, OB07G28340, OB07G28350, OB07G28370, OB07G28380, OB07G28400, OB07G28610, OB07G28620, OB07G28750, OB07G28850, OB07G28910, OB07G29000, OB07G29010, OB07G29080, OB07G29190, OB07G29360,
OB07G29430, OB07G29500, OB07G29510, OB07G29530, OB07G29590, OB07G29730, OB07G29780, OB07G29900, OB07G29920, OB07G30150, OB07G30260, OB07G30340, OB07G30360, OB07G30390, OB07G30430, OB07G30540, OB07G30570, OB07G30600, OB07G30650, OB07G30930, OB07G31010, OB07G31120, OB07G31170, OB07G31230, OB07G31310,
OB07G31340, OB07G31730, OB07G31770, OB07G31900, OB07G31970, OB07G31990, OB07G32010, OB07G32040, OB07G32080, OB07G32120, OB07G32230, OB07G32240, OB07G32300, OB07G32510, OB07G32750, OB07G32820, OB08G10010, OB08G10140, OB08G10170, OB08G10210, OB08G10220, OB08G10270, OB08G10450, OB08G10470, OB08G10700,
OB08G10720, OB08G10750, OB08G10830, OB08G11120, OB08G11180, OB08G11220, OB08G11310, OB08G11330, OB08G11490, OB08G11520, OB08G11530, OB08G11800, OB08G11810, OB08G11830, OB08G12020, OB08G12080, OB08G12260, OB08G12360, OB08G12390, OB08G12400, OB08G12420, OB08G12470, OB08G12540, OB08G12650, OB08G12760,
OB08G12810, OB08G12820, OB08G12850, OB08G12860, OB08G12870, OB08G12910, OB08G12920, OB08G12970, OB08G13070, OB08G13100, OB08G13220, OB08G13300, OB08G13480, OB08G13500, OB08G13550, OB08G13580, OB08G13590, OB08G13600, OB08G13800, OB08G13910, OB08G13920, OB08G14150, OB08G14170, OB08G14230, OB08G14270,
OB08G14290, OB08G14320, OB08G14390, OB08G14520, OB08G14540, OB08G14670, OB08G14780, OB08G14830, OB08G14860, OB08G15040, OB08G15050, OB08G15080, OB08G15330, OB08G15340, OB08G15380, OB08G15440, OB08G15520, OB08G15590, OB08G15670, OB08G15870, OB08G15890, OB08G16000, OB08G16010, OB08G16100, OB08G16250,
OB08G16280, OB08G16330, OB08G16350, OB08G16410, OB08G16470, OB08G16500, OB08G16570, OB08G16770, OB08G17020, OB08G17060, OB08G17090, OB08G17160, OB08G17170, OB08G17190, OB08G17280, OB08G17350, OB08G17390, OB08G17750, OB08G17880, OB08G17930, OB08G18020, OB08G18080, OB08G18150, OB08G18170, OB08G18290,
OB08G18420, OB08G18430, OB08G18440, OB08G18520, OB08G18550, OB08G18710, OB08G18850, OB08G18890, OB08G18960, OB08G18980, OB08G18990, OB08G19050, OB08G19110, OB08G19430, OB08G19440, OB08G19500, OB08G19670, OB08G19810, OB08G19910, OB08G19940, OB08G19950, OB08G20060, OB08G20150, OB08G20160, OB08G20170,
OB08G20240, OB08G20340, OB08G20550, OB08G20640, OB08G20670, OB08G20730, OB08G20820, OB08G20980, OB08G21020, OB08G21030, OB08G21160, OB08G21210, OB08G21220, OB08G21270, OB08G21490, OB08G21500, OB08G21520, OB08G21670, OB08G21680, OB08G21720, OB08G21770, OB08G21830, OB08G21850, OB08G21920, OB08G21940,
OB08G22050, OB08G22070, OB08G22370, OB08G22440, OB08G22460, OB08G22550, OB08G22730, OB08G22740, OB08G22760, OB08G22820, OB08G22840, OB08G22850, OB08G23030, OB08G23220, OB08G23250, OB08G23310, OB08G23340, OB08G23520, OB08G23570, OB08G23590, OB08G23670, OB08G23760, OB08G23780, OB08G23880, OB08G23890,
OB08G23950, OB08G24000, OB08G24220, OB08G24230, OB08G24450, OB08G24490, OB08G24540, OB08G24560, OB08G24750, OB08G24820, OB08G24830, OB08G24920, OB08G25320, OB08G25440, OB08G25740, OB08G25950, OB08G25980, OB08G26160, OB08G26280, OB08G26320, OB08G26450, OB08G26560, OB08G26760, OB08G26850, OB08G26860,
OB08G26920, OB08G26990, OB08G27000, OB08G27040, OB08G27070, OB08G27130, OB08G27160, OB08G27190, OB08G27230, OB08G27240, OB08G27300, OB08G27310, OB08G27380, OB08G27440, OB08G27540, OB08G27720, OB08G27810, OB08G27830, OB08G27880, OB08G27930, OB08G28020, OB08G28060, OB08G28110, OB08G28280, OB08G28400,
OB08G28430, OB08G28810, OB08G28850, OB08G28940, OB08G28950, OB08G28970, OB08G29230, OB08G29260, OB08G29510, OB08G29520, OB08G29560, OB08G29610, OB08G29670, OB08G30030, OB08G30040, OB08G30070, OB08G30140, OB08G30160, OB08G30200, OB08G30210, OB08G30290, OB08G30320, OB08G30350, OB08G30360, OB08G30460,
OB08G30510, OB08G30610, OB08G30620, OB08G30770, OB08G30780, OB08G30810, OB08G30840, OB09G10200, OB09G10260, OB09G10270, OB09G10360, OB09G10490, OB09G10510, OB09G10890, OB09G10920, OB09G10980, OB09G11030, OB09G11040, OB09G11290, OB09G11520, OB09G11580, OB09G11590, OB09G11630, OB09G11670, OB09G11800,
OB09G11940, OB09G11960, OB09G12120, OB09G12130, OB09G12140, OB09G12200, OB09G12310, OB09G12350, OB09G12410, OB09G12430, OB09G12450, OB09G12550, OB09G12590, OB09G12760, OB09G12770, OB09G12810, OB09G12960, OB09G12970, OB09G13070, OB09G13190, OB09G13200, OB09G13220, OB09G13250, OB09G13280, OB09G13470,
OB09G13630, OB09G13640, OB09G13810, OB09G13840, OB09G13860, OB09G14280, OB09G14690, OB09G14730, OB09G14800, OB09G14830, OB09G14870, OB09G14880, OB09G15200, OB09G15260, OB09G15300, OB09G15310, OB09G15340, OB09G15350, OB09G15390, OB09G15490, OB09G15670, OB09G15890, OB09G15930, OB09G15940, OB09G16020,
OB09G16090, OB09G16210, OB09G16220, OB09G16300, OB09G16320, OB09G16470, OB09G16590, OB09G16750, OB09G16780, OB09G17080, OB09G17090, OB09G17150, OB09G17200, OB09G17240, OB09G17340, OB09G17350, OB09G17420, OB09G17430, OB09G17440, OB09G17560, OB09G17640, OB09G17670, OB09G17770, OB09G18050, OB09G18070,
OB09G18100, OB09G18140, OB09G18190, OB09G18250, OB09G18280, OB09G18340, OB09G18390, OB09G18450, OB09G18520, OB09G18560, OB09G18570, OB09G18620, OB09G18630, OB09G18640, OB09G18670, OB09G18690, OB09G18730, OB09G18830, OB09G18940, OB09G18970, OB09G18980, OB09G18990, OB09G19130, OB09G19280, OB09G19500,
OB09G19680, OB09G19690, OB09G19710, OB09G19770, OB09G19810, OB09G19850, OB09G19890, OB09G19970, OB09G20010, OB09G20030, OB09G20060, OB09G20090, OB09G20100, OB09G20370, OB09G20400, OB09G20490, OB09G20510, OB09G20810, OB09G20850, OB09G20860, OB09G20870, OB09G20970, OB09G20980, OB09G21040, OB09G21170,
OB09G21210, OB09G21300, OB09G21380, OB09G21390, OB09G21480, OB09G21570, OB09G21680, OB09G21700, OB09G21730, OB09G21770, OB09G21870, OB09G21960, OB09G22020, OB09G22050, OB09G22060, OB09G22190, OB09G22200, OB09G22310, OB09G22350, OB09G22380, OB09G22540, OB09G22560, OB09G22650, OB09G22660, OB09G23020,
OB09G23040, OB09G23160, OB09G23330, OB09G23390, OB09G23480, OB09G23500, OB09G23620, OB09G23670, OB09G23740, OB09G23820, OB09G23880, OB09G24090, OB09G24160, OB09G24170, OB09G24200, OB09G24290, OB09G24330, OB09G24420, OB09G24450, OB09G24600, OB09G24670, OB09G24700, OB09G24730, OB09G24860, OB09G24960,
OB09G24970, OB09G24980, OB09G25170, OB09G25240, OB09G25290, OB09G25320, OB09G25380, OB09G25430, OB09G25600, OB09G25640, OB09G25750, OB09G25960, OB09G26120, OB09G26160, OB09G26250, OB09G26260, OB09G26270, OB09G26300, OB09G26400, OB09G26570, OB09G26650, OB09G26740, OB09G26770, OB09G26870, OB09G26880,
OB09G26890, OB09G27100, OB10G10300, OB10G10370, OB10G10540, OB10G10600, OB10G10750, OB10G10810, OB10G10830, OB10G10960, OB10G11370, OB10G11450, OB10G11460, OB10G11480, OB10G11490, OB10G11590, OB10G11600, OB10G11630, OB10G11660, OB10G11730, OB10G11880, OB10G11970, OB10G11990, OB10G12030, OB10G12140,
OB10G12270, OB10G12320, OB10G12330, OB10G12360, OB10G12530, OB10G12780, OB10G12890, OB10G12920, OB10G13060, OB10G13110, OB10G13170, OB10G13300, OB10G13450, OB10G13830, OB10G14200, OB10G14300, OB10G14320, OB10G14420, OB10G14470, OB10G14640, OB10G14690, OB10G14810, OB10G14950, OB10G14970, OB10G15070,
OB10G15160, OB10G15250, OB10G15360, OB10G15430, OB10G15570, OB10G15670, OB10G15680, OB10G15790, OB10G15930, OB10G16020, OB10G16040, OB10G16150, OB10G16160, OB10G16200, OB10G16440, OB10G16520, OB10G16660, OB10G16680, OB10G16730, OB10G16780, OB10G16830, OB10G16930, OB10G17010, OB10G17070, OB10G17090,
OB10G17130, OB10G17230, OB10G17270, OB10G17280, OB10G17320, OB10G17350, OB10G17380, OB10G17390, OB10G17430, OB10G17450, OB10G17490, OB10G17500, OB10G17630, OB10G17670, OB10G17690, OB10G17880, OB10G17890, OB10G17900, OB10G18080, OB10G18100, OB10G18300, OB10G18330, OB10G18360, OB10G18510, OB10G18520,
OB10G18550, OB10G18630, OB10G18700, OB10G18770, OB10G18810, OB10G18850, OB10G18900, OB10G18980, OB10G19000, OB10G19030, OB10G19090, OB10G19430, OB10G19480, OB10G19540, OB10G19550, OB10G19570, OB10G19590, OB10G19720, OB10G19900, OB10G19980, OB10G19990, OB10G20180, OB10G20270, OB10G20300, OB10G20510,
OB10G20540, OB10G20550, OB10G20610, OB10G20710, OB10G20720, OB10G20800, OB10G20960, OB10G21010, OB10G21050, OB10G21080, OB10G21100, OB10G21130, OB10G21200, OB10G21270, OB10G21280, OB10G21290, OB10G21330, OB10G21450, OB10G21540, OB10G21660, OB10G21760, OB10G21780, OB10G21880, OB10G21940, OB10G21990,
OB10G22100, OB10G22140, OB10G22150, OB10G22210, OB10G22330, OB10G22340, OB10G22370, OB10G22390, OB10G22460, OB10G22480, OB10G22590, OB10G22610, OB10G22620, OB10G22650, OB10G22680, OB10G22800, OB10G22850, OB10G22980, OB10G23040, OB10G23120, OB10G23140, OB10G23220, OB10G23230, OB10G23730, OB10G23830,
OB10G23890, OB10G23990, OB10G24070, OB10G24080, OB10G24250, OB10G24270, OB10G24460, OB10G24530, OB10G24540, OB10G24590, OB10G24600, OB10G24640, OB10G24740, OB10G24760, OB10G24790, OB10G24840, OB10G24850, OB10G24870, OB10G24930, OB10G25110, OB10G25140, OB10G25260, OB10G25310, OB10G25480, OB10G25600,
OB10G25610, OB10G26060, OB10G26230, OB10G26570, OB10G26590, OB10G26860, OB10G26950, OB10G27040, OB10G27060, OB10G27110, Ob11g0082C11_17, OB11G10050, OB11G10100, OB11G10130, OB11G10240, OB11G10290, OB11G10380, OB11G10720, OB11G10860, OB11G10930, OB11G10970, OB11G11020, OB11G11050, OB11G11090, OB11G11180,
OB11G11200, OB11G11390, OB11G11480, OB11G11490, OB11G11510, OB11G11570, OB11G11690, OB11G11730, OB11G11760, OB11G11850, OB11G11940, OB11G12100, OB11G12150, OB11G12190, OB11G12400, OB11G12530, OB11G12580, OB11G12610, OB11G12640, OB11G12840, OB11G12860, OB11G12870, OB11G12890, OB11G12970, OB11G13000,
OB11G13020, OB11G13030, OB11G13220, OB11G13280, OB11G13370, OB11G13440, OB11G13450, OB11G13480, OB11G13510, OB11G13570, OB11G13580, OB11G13780, OB11G13800, OB11G13850, OB11G13880, OB11G13910, OB11G13950, OB11G13960, OB11G13980, OB11G13990, OB11G14000, OB11G14130, OB11G14330, OB11G14440, OB11G14460,
OB11G14490, OB11G14580, OB11G14640, OB11G14730, OB11G14780, OB11G14790, OB11G14840, OB11G14850, OB11G14860, OB11G14890, OB11G14970, OB11G15020, OB11G15030, OB11G15040, OB11G15150, OB11G15290, OB11G15360, OB11G15480, OB11G15500, OB11G15550, OB11G15620, OB11G15700, OB11G15730, OB11G15970, OB11G15980,
OB11G16010, OB11G16020, OB11G16060, OB11G16220, OB11G16280, OB11G16300, OB11G16450, OB11G16680, OB11G16710, OB11G16800, OB11G16830, OB11G16940, OB11G17180, OB11G17210, OB11G17230, OB11G17310, OB11G17450, OB11G17540, OB11G17580, OB11G17620, OB11G17630, OB11G17690, OB11G17700, OB11G17710, OB11G17750,
OB11G18040, OB11G18060, OB11G18080, OB11G18160, OB11G18180, OB11G18330, OB11G18630, OB11G18690, OB11G18790, OB11G18800, OB11G18850, OB11G18940, OB11G19130, OB11G19160, OB11G19220, OB11G19250, OB11G19270, OB11G19280, OB11G19310, OB11G19470, OB11G19530, OB11G19550, OB11G19640, OB11G19690, OB11G19730,
OB11G19740, OB11G19810, OB11G20060, OB11G20170, OB11G20200, OB11G20330, OB11G20410, OB11G20420, OB11G20530, OB11G20600, OB11G20680, OB11G20700, OB11G20770, OB11G20840, OB11G20910, OB11G21060, OB11G21290, OB11G21370, OB11G21430, OB11G21590, OB11G21660, OB11G21740, OB11G21760, OB11G21770, OB11G21830,
OB11G21840, OB11G21910, OB11G21930, OB11G21940, OB11G21980, OB11G22070, OB11G22170, OB11G22250, OB11G22310, OB11G22400, OB11G22410, OB11G22430, OB11G22510, OB11G22540, OB11G22670, OB11G22830, OB11G22900, OB11G23040, OB11G23090, OB11G23170, OB11G23200, OB11G23210, OB11G23420, OB11G23430, OB11G23440,
OB11G23480, OB11G23500, OB11G23570, OB11G23580, OB11G23590, OB11G23600, OB11G23610, OB11G23650, OB11G23690, OB11G23700, OB11G23720, OB11G23800, OB11G23880, OB11G24020, OB11G24100, OB11G24230, OB11G24270, OB11G24420, OB11G24450, OB11G24460, OB11G24490, OB11G24670, OB11G24820, OB11G24860, OB11G24880,
OB11G24960, OB11G25210, OB11G25260, OB11G25470, OB11G25490, OB11G25510, OB11G25600, OB11G25670, OB11G25680, OB11G25820, OB11G25850, OB11G25950, OB11G25980, OB11G26000, OB11G26070, OB11G26110, OB11G26150, OB11G26190, OB11G26200, OB11G26510, OB11G26720, OB11G26760, OB11G26890, OB11G27070, OB11G27080,
OB11G27160, OB11G27170, OB11G27530, OB11G27570, OB11G27660, OB11G27730, OB11G27790, OB11G27820, OB11G27960, OB11G28070, OB11G28090, OB12G10020, OB12G10190, OB12G10220, OB12G10300, OB12G10330, OB12G10380, OB12G10410, OB12G10520, OB12G10540, OB12G10610, OB12G10640, OB12G10680, OB12G10950, OB12G10960,
OB12G11090, OB12G11170, OB12G11200, OB12G11270, OB12G11290, OB12G11330, OB12G11470, OB12G11590, OB12G11700, OB12G11780, OB12G11810, OB12G12030, OB12G12430, OB12G12440, OB12G12560, OB12G12630, OB12G12650, OB12G12870, OB12G13070, OB12G13200, OB12G13250, OB12G13370, OB12G13460, OB12G13470, OB12G13520,
OB12G13560, OB12G13570, OB12G13640, OB12G13650, OB12G13660, OB12G13670, OB12G13680, OB12G13720, OB12G13820, OB12G13830, OB12G13860, OB12G13940, OB12G13960, OB12G14260, OB12G14320, OB12G14380, OB12G14390, OB12G14430, OB12G14440, OB12G14450, OB12G14480, OB12G14540, OB12G14570, OB12G14640, OB12G14710,
OB12G14730, OB12G14810, OB12G14930, OB12G15010, OB12G15020, OB12G15030, OB12G15070, OB12G15150, OB12G15170, OB12G15240, OB12G15320, OB12G15390, OB12G15420, OB12G15460, OB12G15650, OB12G15660, OB12G15670, OB12G15680, OB12G15780, OB12G15790, OB12G15870, OB12G15900, OB12G15950, OB12G16080, OB12G16140,
OB12G16260, OB12G16280, OB12G16350, OB12G16390, OB12G16410, OB12G16460, OB12G16490, OB12G16500, OB12G16580, OB12G16620, OB12G16710, OB12G16840, OB12G16900, OB12G17000, OB12G17030, OB12G17040, OB12G17190, OB12G17410, OB12G17530, OB12G17620, OB12G17650, OB12G17710, OB12G18020, OB12G18280, OB12G18440,
OB12G18580, OB12G18660, OB12G18750, OB12G18910, OB12G18920, OB12G18970, OB12G19000, OB12G19120, OB12G19140, OB12G19200, OB12G19270, OB12G19280, OB12G19380, OB12G19450, OB12G19460, OB12G19490, OB12G19590, OB12G19610, OB12G19660, OB12G19730, OB12G19810, OB12G19880, OB12G19890, OB12G19930, OB12G19960,
OB12G19970, OB12G20080, OB12G20130, OB12G20240, OB12G20260, OB12G20320, OB12G20340, OB12G20370, OB12G20400, OB12G20480, OB12G20500, OB12G20730, OB12G20800, OB12G20820, OB12G20860, OB12G20880, OB12G21200, OB12G21500, OB12G21600, OB12G21630, OB12G21940, OB12G21950, OB12G21960, OB12G22050, OB12G22110,
OB12G22390, OB12G22400, OB12G22430, OB12G22450, OB12G22470, OB12G22530, OB12G22560, OB12G22660, OB12G22670, OB12G22810, OB12G22880, OB12G23010, OB12G23030, OB12G23040, OB12G23050, OB12G23060, OB12G23090, OB12G23100, OB12G23130, OB12G23160, OB12G23360, OB12G23370, OB12G23380, OB12G23390, OB12G23590,
OB12G23750, OB12G24000, OB12G24030, OB12G24080, OB12G24130, OB12G24140, OB12G24330, OB12G24380, OB12G24390, OB12G24400, OB12G24440, OB12G24460, OB12G24530, OB12G24630, OB12G24640, OB12G24700, OB12G24720, OB12G24930, OB12G24970, OB12G25000, OB12G25020, OB12G25120, OB12G25130, OB12G25140, OB12G25360,
OB12G25430, OB12G25690, OB12G25730, OB12G25760, OB12G25920, OB12G26010, OB12G26040, OB12G26090, OB12G26100, OB12G26140, OB12G26210, OB12G26360, OB12G26580, OB12G26590, OB12G26650, OB12G26790, OB12G26910, OB12G27000, OB_Ba0011H08.30, PFK
